(R)-mevalonate biosynthesis in Fusarium oxysporum f. sp. raphani 54005

Class: Metabolic intermediate biosynthesis. Proteins placed by automatic annotation (unreviewed entries).

Sub-pathway: (R)-mevalonate from acetyl-CoA
Step 3 of 3: hydroxymethylglutaryl-CoA reductase (NADPH) (EC 1.1.1.34). Genes: FOQG_08842 (X0C1H3)
  (R)-mevalonate + 2 NADP(+) + CoA = (3S)-3-hydroxy-3-methylglutaryl-CoA + 2 NADPH + 2 H(+) [RHEA:15989]
